Predicted complex BSPRY-CEP55-DEAF1
Organism: Homo sapiens
Complex Portal accession: CPX-24841

Components:
- DEAF1 (Deformed epidermal autoregulatory factor 1 homolog, UniProt O75398)
- CEP55 (Centrosomal protein of 55 kDa, UniProt Q53EZ4)
- BSPRY (B box and SPRY domain-containing protein, UniProt Q5W0U4)

hu.MAP: huMAP3_02317.1
Evidence: machine learning method evidence used in automatic assertion (ECO:0008004)